Protein ubiquitination in Furnarius figulus

Class: Protein modification. Proteins placed by automatic annotation (unreviewed entries).

Member: small monomeric GTPase (EC 3.6.5.2). Genes: Rab40c (FURFIG_R12150, A0A7K5AVK6)
  GTP + H2O = GDP + phosphate + H(+) [RHEA:19669]
Other members. Genes: Socs3 (FURFIG_R03159, A0A7K5AF36), Rnf182_0 (FURFIG_R01607, A0A7K5AGG8), Neurl2 (FURFIG_R13195, A0A7K5AGR9), Asb3 (FURFIG_R07910, A0A7K5AHI3), Klhl22 (FURFIG_R00128, A0A7K5AHW9), Cul4b (FURFIG_R10746, A0A7K5AHY0), Crbn (FURFIG_R00563, A0A7K5AI62), Asb14 (FURFIG_R00250, A0A7K5AIV3), Klhl3 (FURFIG_R01764, A0A7K5AJ61), Fbxo45 (FURFIG_R06137, A0A7K5AJ75), Klhl36 (FURFIG_R13545, A0A7K5AJK9), Asb7 (FURFIG_R07786, A0A7K5AK95), Cish (FURFIG_R10685, A0A7K5AKZ5), Mylip (FURFIG_R12167, A0A7K5AL46), Cbll1 (FURFIG_R09381, A0A7K5ALC9), Rnf114 (FURFIG_R12089, A0A7K5ALL2), Trip12 (FURFIG_R08007, A0A7K5ALX5), Dtx2 (FURFIG_R06413, A0A7K5AM05), Rnf182_1 (FURFIG_R03917, A0A7K5AMY1), Ubac1 (FURFIG_R09158, A0A7K5AMZ3), Klhl17 (FURFIG_R03459, A0A7K5AN03), Cul1 (FURFIG_R12802, A0A7K5AN34), Socs1_0 (FURFIG_R02059, A0A7K5AN35), Spsb1 (FURFIG_R00512, A0A7K5AN55), Klhl21 (FURFIG_R01854, A0A7K5AN68), Socs4 (FURFIG_R06510, A0A7K5AND4), Ube4a (FURFIG_R06249, A0A7K5ANG7), Ube4b (FURFIG_R00502, A0A7K5ANK1), Nedd4 (FURFIG_R03473, A0A7K5APA1), Tulp4 (FURFIG_R08223, A0A7K5APT5), Rnf185 (FURFIG_R03440, A0A7K5AQN9), Asb11 (FURFIG_R06731, A0A7K5AQQ0), Fbxo25 (FURFIG_R08426, A0A7K5AQS6), Asb9 (FURFIG_R06725, A0A7K5AQV0), Ltn1_0 (FURFIG_R03512, A0A7K5AR00), Tiparp (FURFIG_R12275, A0A7K5ARA8), Ltn1_1 (FURFIG_R03513, A0A7K5ARD7), Znrf3 (FURFIG_R09313, A0A7K5ARR0), Asb6 (FURFIG_R00690, A0A7K5ASE9), Wsb1 (FURFIG_R00584, A0A7K5AT38), Chfr (FURFIG_R02725, A0A7K5AT98), Klhl15 (FURFIG_R10058, A0A7K5ATL7), Smurf1 (FURFIG_R10757, A0A7K5ATY8), Traf6 (FURFIG_R11208, A0A7K5AUA5), Spsb4 (FURFIG_R06822, A0A7K5AUI3), Klhl25 (FURFIG_R03953, A0A7K5AUX3), Cul3 (FURFIG_R10966, A0A7K5AV11), Mib1 (FURFIG_R05246, A0A7K5AVC0), Spsb3 (FURFIG_R12163, A0A7K5AVH9), Siah1 (FURFIG_R12483, A0A7K5AWB0), Dtx3l_0 (FURFIG_R00300, A0A7K5AY08), Socs5 (FURFIG_R13930, A0A7K5AY59), Rnf166 (FURFIG_R05287, A0A7K5AY94), Fbxo31 (FURFIG_R05281, A0A7K5AY95), March11 (FURFIG_R14178, A0A7K5AYA4), Fbxo32 (FURFIG_R14062, A0A7K5AYC4), Asb4 (FURFIG_R09821, A0A7K5AZY9), Fbxo43 (FURFIG_R12323, A0A7K5B023), Siah2 (FURFIG_R02179, A0A7K5B0B8), Asb2 (FURFIG_R04169, A0A7K5B0I0), Hecw1 (FURFIG_R12807, A0A7K5B0U1), Rnf146 (FURFIG_R07259, A0A7K5B1A4), Asb10 (FURFIG_R00651, A0A7K5B1B4), Kctd21 (FURFIG_R08517, A0A7K5B1M5), Uhrf1 (FURFIG_R02160, A0A7K5B237), Siah3 (FURFIG_R12637, A0A7K5B2W8), Uba6 (FURFIG_R03744, A0A7K5B3E1), Dtx3l_1 (FURFIG_R02344, A0A7K5B3F8), Rnf20 (FURFIG_R07242, A0A7K5B3R2), Spop (FURFIG_R13363, A0A7K5B470), March4 (FURFIG_R05939, A0A7K5B5N9), Rnf138 (FURFIG_R14445, A0A7K5B604), Cblb (FURFIG_R07369, A0A7K5B609), Sh3rf3 (FURFIG_R01293, A0A7K5B6M8), Mkrn1_1 (FURFIG_R01173, A0A7K5B6X9), Anapc16 (FURFIG_R02212, A0A7K5B7K8), Hectd1 (FURFIG_R08756, A0A7K5B7Q6), Dcaf13 (FURFIG_R11418, A0A7K5B8W7), Rnf152 (FURFIG_R07451, A0A7K5BA85), Uhrf2 (FURFIG_R04285, A0A7K5BBU7), Cul4a (FURFIG_R02617, A0A7K5BC04), Socs6 (FURFIG_R08989, A0A7K5BCH1), Nedd4l (FURFIG_R04373, A0A7K5BD37), Sh3rf1 (FURFIG_R10258, A0A7K5BDA1), Dtx4 (FURFIG_R12422, A0A7K5BDA8), Socs7 (FURFIG_R02828, A0A7K5BEE5), Fbxo5 (FURFIG_R07216, A0A7K5BEI9), Asb5 (FURFIG_R12904, A0A7K5BEJ3), Rnf2 (FURFIG_R01420, A0A7K5BF10), Asb8 (FURFIG_R12534, A0A7K5BGE7), Anapc2 (FURFIG_R04398, A0A7K5BGI4), Asb12 (FURFIG_R07178, A0A7K5BGK9), Asb13 (FURFIG_R10367, A0A7K5BGP7), Rad18 (FURFIG_R03024, A0A7K5BGZ8), Prpf19 (FURFIG_R11730, A0A7K5BHE8), Ddb1 (FURFIG_R02640, A0A7K5BHX4), Wwp1 (FURFIG_R06052, A0A7K5BI32), Asb16 (FURFIG_R14671, A0A7K5BI35), Rnf41_1 (FURFIG_R04145, A0A7K5BIA8), Rnf43 (FURFIG_R13113, A0A7K5BII3), Cbl (FURFIG_R07376, A0A7K5BJC0), Wsb2 (FURFIG_R03073, A0A7K5BKA5)
